Transport, Outer Membrane in Arcanobacterium urinimassiliense Marseille P3248
Subsystem of EMBL GEMs Arcanobacterium urinimassiliense Marseille P3248, a genome-scale metabolic model of Arcanobacterium urinimassiliense Marseille P3248. It holds 5 reactions.
The model file names no subsystems; reactions are grouped by the subsystem or pathway that their identifiers have in BiGG, VMH, KEGG or MetaCyc, so a group may be only a fragment of its pathway.

reaction | equation | compartment | EC | gene rule | PMID
FEENTERtonex: Fe-enterobactin transport via ton system (extracellular) | Fe-enterobactin [extracellular space] + H+ [periplasm] → H+ [cytosol] + Fe-enterobactin [periplasm] | several | - | - | -
HPAtex: 4-hydroxyphenylacetate transport via diffusion (extracellular to periplasm) | 4-Hydroxyphenylacetate [extracellular space] ⇌ 4-Hydroxyphenylacetate [periplasm] | several | - | - | -
PHEMEtiex: Protoheme transport irreversible out via diffusion (periplasm to extracellular) | Protoheme [periplasm] → Protoheme [extracellular space] | several | - | - | -
SALCHS4FEtonex: Salmochelin S4 Fe III transport via ton system extracellular | H+ [periplasm] + Salmochelin-S4-Fe-III [extracellular space] → H+ [cytosol] + Salmochelin-S4-Fe-III [periplasm] | several | - | - | -
TTDCEAtexi: Tetradecenoate transport via facilitated irreversible diffusion (extracellular to periplasm) | Tetradecenoate (n-C14:1) [extracellular space] → Tetradecenoate (n-C14:1) [periplasm] | several | - | - | -